Thiamine diphosphate biosynthesis in Streptoalloteichus hindustanus

Class: Cofactor biosynthesis. Proteins placed by automatic annotation (unreviewed entries).

Sub-pathway: 4-amino-2-methyl-5-diphosphomethylpyrimidine from 5-amino-1-(5-phospho-D-ribosyl)imidazole
Step 2 of 3: hydroxymethylpyrimidine kinase (EC 2.7.1.49); phosphooxymethylpyrimidine kinase (EC 2.7.4.7). Genes: SAMN05444320_1011051 (A0A1M4W9K9)
  4-amino-5-hydroxymethyl-2-methylpyrimidine + ATP = 4-amino-2-methyl-5-(phosphooxymethyl)pyrimidine + ADP + H(+) [RHEA:23096]
  4-amino-2-methyl-5-(phosphooxymethyl)pyrimidine + ATP = 4-amino-2-methyl-5-(diphosphooxymethyl)pyrimidine + ADP [RHEA:19893]

Sub-pathway: thiamine phosphate from 4-amino-2-methyl-5-diphosphomethylpyrimidine and 4-methyl-5-(2-phosphoethyl)-thiazole
Step 1 of 1: thiamine phosphate synthase (EC 2.5.1.3). Genes: thiE (SAMN05444320_1011044, A0A1M4W8C5)
  4-methyl-5-(2-phosphooxyethyl)-thiazole + 4-amino-2-methyl-5-(diphosphooxymethyl)pyrimidine + H(+) = thiamine phosphate + diphosphate [RHEA:22328]
  2-[(2R,5Z)-2-carboxy-4-methylthiazol-5(2H)-ylidene]ethyl phosphate + 4-amino-2-methyl-5-(diphosphooxymethyl)pyrimidine + 2 H(+) = thiamine phosphate + CO2 + diphosphate [RHEA:47844]
  2-(2-carboxy-4-methylthiazol-5-yl)ethyl phosphate + 4-amino-2-methyl-5-(diphosphooxymethyl)pyrimidine + 2 H(+) = thiamine phosphate + CO2 + diphosphate [RHEA:47848]

Sub-pathway: thiamine diphosphate from thiamine phosphate
Step 1 of 1: thiamine-phosphate kinase (EC 2.7.4.16). Genes: thiL (SAMN05444320_106250, A0A1M5GST7)
  thiamine phosphate + ATP = thiamine diphosphate + ADP [RHEA:15913]

Not placed at a step:
Member: glycine oxidase (EC 1.4.3.19). Genes: SAMN05444320_1011046 (A0A1M4W8G3)
  glycine + O2 + H2O = glyoxylate + H2O2 + NH4(+) [RHEA:11532]
Member: phosphomethylpyrimidine synthase (EC 4.1.99.17). Genes: thiC (SAMN05444320_1011052, A0A1M4W8T4)
  5-amino-1-(5-phospho-beta-D-ribosyl)imidazole + S-adenosyl-L-methionine = 4-amino-2-methyl-5-(phosphooxymethyl)pyrimidine + CO + 5'-deoxyadenosine + formate + L-methionine + 3 H(+) [RHEA:24840]
Member: thiazole synthase (EC 2.8.1.10). Genes: thiG (SAMN05444320_1011048, A0A1M4W8L6)
  [ThiS sulfur-carrier protein]-C-terminal-Gly-aminoethanethioate + 2-iminoacetate + 1-deoxy-D-xylulose 5-phosphate = [ThiS sulfur-carrier protein]-C-terminal Gly-Gly + 2-[(2R,5Z)-2-carboxy-4-methylthiazol-5(2H)-ylidene]ethyl phosphate + 2 H2O + H(+) [RHEA:26297]
